Paraflavitalea soli 5GH32-13
============================

Carbohydrate-active enzymes of this genome, by CAZy family (locus or protein name [GenBank protein]).
Taxonomy ID: 2315862
Lineage: cellular organisms; Bacteria; Pseudomonadati; FCB group; Bacteroidota/Chlorobiota group; Bacteroidota; Chitinophagia; Chitinophagales; Chitinophagaceae; Paraflavitalea
Glycoside Hydrolases (GH) in 215 proteins; GlycosylTransferases (GT) in 82 proteins; Polysaccharide Lyases (PL) in 21 proteins; Carbohydrate Esterases (CE) in 21 proteins; Carbohydrate-Binding Modules (CBM) in 52 proteins

GH2 (12): D3H65_02555 [AXY78493.1]; D3H65_01805 [AXY78481.1]; D3H65_29855 [AXY77942.1]; D3H65_14090 [AXY75037.1]; D3H65_15880 [AXY75372.1]; D3H65_15415 [AXY75287.1]; D3H65_12490 [AXY74750.1]; D3H65_18920 [AXY75927.1]; D3H65_18985 [AXY75938.1]; D3H65_17080 [AXY75586.1]; D3H65_04885 [AXY73355.1]; D3H65_02990 [AXY72996.1]
GH2+CBMnc (1): D3H65_26845 [AXY77377.1]
GH3 (5): D3H65_08900 [AXY78572.1]; D3H65_11850 [AXY74632.1]; D3H65_24140 (BglX) [AXY76887.1]; D3H65_24790 [AXY77005.1]; D3H65_00795 [AXY72599.1]
GH5 (3): D3H65_31495 [AXY78247.1]; D3H65_08860 [AXY78570.1]; D3H65_18655 [AXY75874.1]
GH5+CBM32+CBM96 (1): D3H65_05275 [AXY73422.1]
GH5+CBM6 (1): D3H65_26840 [AXY77376.1]
GH5+CBM6+CBM92 (1): D3H65_12770 [AXY74800.1]
GH9+CEnc (1): D3H65_21680 [AXY76447.1]
GH10 (2): D3H65_11845 [AXY78611.1]; D3H65_29515 (fragment) [AXY78827.1]
GH11 (1): D3H65_03510 [AXY73094.1]
GH13 (8): D3H65_32200 [AXY78371.1]; D3H65_31425 [AXY78236.1]; D3H65_10945 [AXY74463.1]; D3H65_15145 (fragment) [AXY75236.1]; D3H65_20005 [AXY76131.1]; D3H65_23870 [AXY76844.1]; D3H65_01445 (TreY) [AXY72715.1]; D3H65_01460 [AXY72718.1]
GH13+CBM26 (1): D3H65_23875 [AXY76845.1]
GH15 (1): D3H65_12965 [AXY74838.1]
GH16 (3): D3H65_06615 [AXY73667.1]; D3H65_15875 [AXY75371.1]; D3H65_04465 [AXY73275.1]
GH16+CBM6 (1): D3H65_10400 [AXY74361.1]
GH18 (6): D3H65_30095 [AXY77987.1]; D3H65_30090 [AXY77986.1]; D3H65_24230 [AXY76903.1]; D3H65_19970 [AXY76124.1]; D3H65_26820 [AXY77373.1]; D3H65_04135 [AXY73211.1]
GH18+CBM92 (1): D3H65_10395 [AXY74360.1]
GH18+CE4+GT2 (1): D3H65_21185 [AXY76353.1]
GH20 (6): D3H65_31520 [AXY78252.1]; D3H65_31920 [AXY78321.1]; D3H65_11675 [AXY74599.1]; D3H65_09735 [AXY74237.1]; D3H65_02840 [AXY72966.1]; D3H65_03675 [AXY73124.1]
GH23 (1): D3H65_27210 [AXY77445.1]
GH25 (1): D3H65_23535 [AXY78752.1]
GH26 (1): D3H65_07915 [AXY73910.1]
GH28 (6): D3H65_17445 [AXY78686.1]; D3H65_09720 [AXY78586.1]; D3H65_06260 [AXY73609.1]; D3H65_17470 [AXY75655.1]; D3H65_02705 [AXY72941.1]; D3H65_04220 [AXY73228.1]
GH29 (12): D3H65_02015 [AXY78486.1]; D3H65_08110 [AXY73948.1]; D3H65_07475 [AXY73828.1]; D3H65_05690 [AXY73499.1]; D3H65_08135 [AXY73953.1]; D3H65_08930 [AXY74091.1]; D3H65_08890 [AXY74086.1]; D3H65_02655 [AXY72933.1]; D3H65_04880 [AXY73354.1]; D3H65_00170 [AXY72486.1]; D3H65_02630 [AXY72929.1]; D3H65_02580 [AXY72920.1]
GH30 (5): D3H65_30180 [AXY78002.1]; D3H65_09235 [AXY74144.1]; D3H65_26830 [AXY77374.1]; D3H65_26835 [AXY77375.1]; D3H65_24155 [AXY76890.1]
GH31 (6): D3H65_08965 [AXY74098.1]; D3H65_08880 [AXY74084.1]; D3H65_19715 [AXY76074.1]; D3H65_17560 [AXY75673.1]; D3H65_18900 [AXY75923.1]; D3H65_02570 [AXY72919.1]
GH31+CBM32 (1): D3H65_16010 [AXY75398.1]
GH32 (1): D3H65_01525 [AXY72729.1]
GH33 (4): D3H65_00940 [AXY78467.1]; D3H65_00895 [AXY72615.1]; D3H65_00935 [AXY72623.1]; D3H65_00925 [AXY72621.1]
GH35 (1): D3H65_30185 [AXY78834.1]
GH36 (4): D3H65_30205 [AXY78835.1]; D3H65_05845 [AXY73528.1]; D3H65_05815 [AXY73522.1]; D3H65_02765 [AXY72951.1]
GH37 (1): D3H65_25055 (TreF) [AXY77053.1]
GH39 (3): D3H65_08845 [AXY78569.1]; D3H65_09355 [AXY74168.1]; D3H65_00385 [AXY72527.1]
GH42 (1): D3H65_08840 [AXY74078.1]
GH43 (12): D3H65_29630 [AXY77898.1]; D3H65_04700 [AXY78515.1]; D3H65_00325 [AXY78460.1]; D3H65_24130 [AXY78762.1]; D3H65_07005 [AXY73739.1]; D3H65_14080 [AXY75036.1]; D3H65_09170 [AXY74132.1]; D3H65_06530 [AXY73652.1]; D3H65_06660 [AXY73676.1]; D3H65_12095 [AXY74677.1]; D3H65_18965 [AXY75935.1]; D3H65_00135 [AXY72479.1]
GH43+CBM13 (1): D3H65_31500 [AXY78248.1]
GH43+CBM32 (1): D3H65_06560 [AXY78541.1]
GH43+CBM6 (1): D3H65_09080 [AXY74118.1]
GH43+CBM91 (6): D3H65_09055 [AXY78576.1]; D3H65_29850 [AXY77941.1]; D3H65_11760 [AXY74615.1]; D3H65_09220 [AXY74141.1]; D3H65_17475 [AXY75656.1]; D3H65_20170 [AXY76162.1]
GH43+CBM91+CBM6 (1): D3H65_11665 [AXY78609.1]
GH43+GH43 (1): D3H65_15885 [AXY75373.1]
GH43+GH51 (1): D3H65_01575 (fragment) [AXY72738.1]
GH51 (4): D3H65_19180 [AXY75974.1]; D3H65_17540 [AXY75669.1]; D3H65_00335 [AXY72517.1]; D3H65_00330 [AXY72516.1]
GH67 (1): D3H65_29555 [AXY77883.1]
GH73+CBM50+CBM50 (1): D3H65_27735 [AXY77545.1]
GH74+CBM88 (1): D3H65_08855 [AXY74080.1]
GH76 (1): D3H65_12700 [AXY74790.1]
GH78 (1): D3H65_32445 [AXY78413.1]
GH88 (6): D3H65_29610 [AXY77894.1]; D3H65_32565 [AXY78437.1]; D3H65_03535 [AXY78507.1]; D3H65_05390 [AXY78529.1]; D3H65_06240 [AXY73605.1]; D3H65_02585 [AXY72921.1]
GH89 (1): D3H65_31530 [AXY78850.1]
GH92 (7): D3H65_03725 [AXY78509.1]; D3H65_29845 [AXY77940.1]; D3H65_29835 [AXY77938.1]; D3H65_16120 [AXY75417.1]; D3H65_08015 [AXY73929.1]; D3H65_16110 [AXY75415.1]; D3H65_01835 [AXY72785.1]
GH95 (5): D3H65_15610 [AXY78661.1]; D3H65_01625 [AXY78477.1]; D3H65_08950 [AXY74095.1]; D3H65_05840 [AXY73527.1]; D3H65_02565 [AXY72918.1]
GH97 (11): D3H65_02715 [AXY78499.1]; D3H65_29495 [AXY77874.1]; D3H65_09205 [AXY78580.1]; D3H65_19260 [AXY78700.1]; D3H65_08850 [AXY74079.1]; D3H65_08960 [AXY74097.1]; D3H65_06245 [AXY73606.1]; D3H65_09025 [AXY74109.1]; D3H65_12615 [AXY74775.1]; D3H65_17090 [AXY75587.1]; D3H65_01720 [AXY72765.1]
GH98+CBM35+CBM35+CBM35 (1): D3H65_09020 [AXY74108.1]
GH105 (7): D3H65_20165 [AXY78707.1]; D3H65_11330 [AXY78604.1]; D3H65_09725 [AXY74235.1]; D3H65_19015 [AXY75944.1]; D3H65_17440 [AXY75650.1]; D3H65_18925 [AXY75928.1]; D3H65_02660 [AXY72934.1]
GH106 (2): D3H65_18995 [AXY75940.1]; D3H65_00280 [AXY72507.1]
GH109 (2): D3H65_03010 [AXY73000.1]; D3H65_03305 [AXY73055.1]
GH115 (1): D3H65_29525 [AXY77878.1]
GH117 (1): D3H65_32395 [AXY78406.1]
GH125 (1): D3H65_12620 [AXY74776.1]
GH127 (2): D3H65_04990 [AXY78520.1]; D3H65_19185 [AXY75975.1]
GH128+CBM3+CBM3 (1): D3H65_02060 [AXY72824.1]
GH130 (2): D3H65_07905 [AXY73908.1]; D3H65_01675 [AXY72757.1]
GH144 (2): D3H65_24120 [AXY78761.1]; D3H65_24125 [AXY76886.1]
GH146 (3): D3H65_24115 [AXY76885.1]; D3H65_04455 [AXY73273.1]; D3H65_04025 [AXY73191.1]
GH154 (1): D3H65_29620 [AXY77896.1]
GH158 (1): D3H65_16785 [AXY75533.1]
GH171 (3): D3H65_30495 [AXY78837.1]; D3H65_06620 [AXY73668.1]; D3H65_22760 [AXY76643.1]
GH177 (1): D3H65_20420 [AXY76208.1]
GH195 (3): D3H65_29840 [AXY77939.1]; D3H65_03750 [AXY73138.1]; D3H65_03755 [AXY73139.1]
GHnc (5): D3H65_29830 [AXY77937.1]; D3H65_30065 [AXY77981.1]; D3H65_23930 [AXY78759.1]; D3H65_03545 [AXY73099.1]; D3H65_03890 [AXY73166.1]
GT1 (3): D3H65_11510 [AXY74567.1]; D3H65_26310 [AXY77279.1]; D3H65_00605 [AXY72564.1]
GT2 (25): D3H65_31585 [AXY78264.1]; D3H65_24490 [AXY78768.1]; D3H65_14450 [AXY75107.1]; D3H65_09830 [AXY74255.1]; D3H65_08380 [AXY73998.1]; D3H65_10775 [AXY74431.1]; D3H65_17145 [AXY75595.1]; D3H65_22280 [AXY76557.1]; D3H65_18015 [AXY75762.1]; D3H65_16905 (fragment) [AXY75553.1]; D3H65_27630 [AXY77525.1]; D3H65_16935 (fragment) [AXY75559.1]; D3H65_27405 [AXY77483.1]; D3H65_27625 [AXY77524.1]; D3H65_25405 [AXY77111.1]; D3H65_27645 [AXY77527.1]; D3H65_27390 [AXY77480.1]; D3H65_22915 [AXY76669.1]; D3H65_25440 [AXY77118.1]; D3H65_16900 [AXY75552.1]; D3H65_18020 [AXY75763.1]; D3H65_21825 [AXY76473.1]; D3H65_16895 [AXY75551.1]; D3H65_25345 [AXY77099.1]; D3H65_00500 [AXY72547.1]
GT2+GT2 (1): D3H65_11890 [AXY74638.1]
GT4 (23): D3H65_16875 [AXY78677.1]; D3H65_16370 [AXY75458.1]; D3H65_11435 [AXY74552.1]; D3H65_10720 [AXY74420.1]; D3H65_10740 [AXY74424.1]; D3H65_08370 [AXY73996.1]; D3H65_14805 [AXY75171.1]; D3H65_10780 [AXY74432.1]; D3H65_25430 [AXY77116.1]; D3H65_25340 [AXY77098.1]; D3H65_17580 [AXY75677.1]; D3H65_16880 [AXY75548.1]; D3H65_17585 [AXY75678.1]; D3H65_25395 [AXY77109.1]; D3H65_27425 [AXY77487.1]; D3H65_16885 [AXY75549.1]; D3H65_19860 (BshA) [AXY76102.1]; D3H65_25360 [AXY77102.1]; D3H65_16855 [AXY75545.1]; D3H65_25330 [AXY77096.1]; D3H65_16515 [AXY75484.1]; D3H65_25355 [AXY77101.1]; D3H65_27415 [AXY77485.1]
GT5 (2): D3H65_11000 [AXY74473.1]; D3H65_03260 (fragment) [AXY73048.1]
GT9 (3): D3H65_30430 [AXY78049.1]; D3H65_16550 [AXY75491.1]; D3H65_25415 [AXY77113.1]
GT19 (1): D3H65_18855 [AXY75914.1]
GT20 (1): D3H65_12970 [AXY74839.1]
GT25 (1): D3H65_17135 [AXY75593.1]
GT26 (1): D3H65_10750 [AXY74426.1]
GT28 (1): D3H65_28560 (MurG) [AXY77693.1]
GT30 (1): D3H65_16410 [AXY75465.1]
GT35 (2): D3H65_08680 (GlgP) [AXY74052.1]; D3H65_15040 (GlgP) [AXY75217.1]
GT51 (4): D3H65_22890 [AXY78742.1]; D3H65_32065 [AXY78347.1]; D3H65_11515 [AXY74568.1]; D3H65_18070 (PbpC) [AXY75772.1]
GT81 (1): D3H65_18460 [AXY75847.1]
GT113 (1): D3H65_10835 [AXY74441.1]
GT119 (3): D3H65_26140 [AXY77249.1]; D3H65_28555 [AXY77692.1]; D3H65_26705 [AXY77352.1]
GTnc (7): D3H65_27980 [AXY77587.1]; D3H65_09820 (fragment) [AXY78587.1]; D3H65_07455 [AXY73824.1]; D3H65_17595 [AXY75680.1]; D3H65_21820 [AXY76472.1]; D3H65_25375 [AXY77105.1]; D3H65_25370 [AXY77104.1]
PL1 (1): D3H65_17495 [AXY75660.1]
PL6 (3): D3H65_15600 [AXY75320.1]; D3H65_19195 [AXY75977.1]; D3H65_19225 [AXY75982.1]
PL6+CBM32+CBM96 (1): D3H65_05270 [AXY73421.1]
PL8 (1): D3H65_05365 [AXY73439.1]
PL11 (1): D3H65_18935 [AXY78694.1]
PL11+CBM35 (1): D3H65_18940 [AXY75930.1]
PL17 (1): D3H65_19220 [AXY75981.1]
PL26 (1): D3H65_29770 [AXY77925.1]
PL33 (2): D3H65_32560 [AXY78436.1]; D3H65_05370 [AXY73440.1]
PL35 (2): D3H65_05380 [AXY73442.1]; D3H65_03550 [AXY73100.1]
PL36 (1): D3H65_00155 [AXY72483.1]
PL37 (2): D3H65_12765 [AXY74799.1]; D3H65_09710 [AXY74233.1]
PL38 (2): D3H65_02755 [AXY72949.1]; D3H65_02575 [AXY78494.1]
PL40 (1): D3H65_06230 [AXY73603.1]
PL42 (1): neuraminidase [AXY77893.1]
CE4 (1): D3H65_26620 [AXY77336.1]
CE6 (2): D3H65_11595 [AXY74584.1]; D3H65_09015 [AXY74107.1]
CE7 (1): D3H65_02020 [AXY72816.1]
CE8 (2): D3H65_07065 [AXY73750.1]; D3H65_17435 [AXY75649.1]
CE9 (1): D3H65_23065 (NagA) [AXY76696.1]
CE11 (1): D3H65_27090 [AXY77422.1]
CE12 (3): D3H65_17490 [AXY75659.1]; D3H65_18930 [AXY75929.1]; D3H65_19000 [AXY75941.1]
CE14 (1): D3H65_14275 (Bshb1) [AXY75073.1]
CE19 (1): D3H65_07220 [AXY73778.1]
CE20 (6): D3H65_29860 [AXY77943.1]; D3H65_08895 [AXY78571.1]; D3H65_11855 [AXY74633.1]; D3H65_08020 [AXY73930.1]; D3H65_18755 [AXY75894.1]; D3H65_02625 [AXY72928.1]
CBM3+CBM3 (1): D3H65_06235 [AXY73604.1]
CBM4+GH10 (1): D3H65_11635 [AXY74592.1]
CBM13 (1): D3H65_00455 [AXY72541.1]
CBM20+CBM20+GH77 (1): D3H65_12290 [AXY74715.1]
CBM32 (2): D3H65_11685 [AXY74601.1]; D3H65_01810 [AXY72780.1]
CBM32+CBM96 (1): D3H65_05260 [AXY73419.1]
CBM48 (1): D3H65_24665 [AXY76982.1]
CBM48+GH13 (3): D3H65_01465 (GlgX) [AXY78474.1]; D3H65_10925 (GlgB) [AXY74459.1]; D3H65_01440 (TreZ) [AXY72714.1]
CBM50 (1): D3H65_12920 [AXY74830.1]
CBM50+CBM50 (1): D3H65_30485 [AXY78059.1]
CBM67+GH78 (1): D3H65_18430 [AXY75841.1]
CBM96+CBM32+CBM96 (1): D3H65_05265 [AXY73420.1]
CBM102+GH16+CBM6+CBM6 (1): D3H65_10145 [AXY74313.1]
CBM108 (2): D3H65_09210 [AXY74139.1]; D3H65_14000 [AXY75026.1]
CBM108+CBM13 (1): D3H65_09215 [AXY74140.1]
CBMnc+GH78 (1): D3H65_04920 [AXY73361.1]